# C5-Branched dibasic acid metabolism - Sphingomonas aliaeris
KEGG pathway sari00660
Organism: Sphingomonas aliaeris (Prokaryotes > Bacteria > Alphaproteobacteria > Sphingomonas)
The steps and any description are KEGG's general ones. This genome's genes are matched to them by orthology.
Class: Metabolism > Carbohydrate metabolism

Isoleucine biosynthesis, pyruvate => 2-oxobutanoate (module M00535, partly present):
1) Pyruvate => (R)-2-Methylmalate. Reaction R07399. No gene is listed for this step.
2) (R)-2-Methylmalate <=> 2-Methylmaleate. (R)-2-Methylmalate <=> 2-Methylmaleate + H2O (R03896, EC 4.2.1.35). Catalysed by 3-isopropylmalate/(R)-2-methylmalate dehydratase large subunit: leuC (H5J25_07695); 3-isopropylmalate/(R)-2-methylmalate dehydratase small subunit: leuD (H5J25_07690).
3) 2-Methylmaleate <=> D-erythro-3-Methylmalate. 2-Methylmaleate + H2O <=> D-erythro-3-Methylmalate (R03898, EC 4.2.1.35). Catalysed by 3-isopropylmalate/(R)-2-methylmalate dehydratase large subunit: leuC; 3-isopropylmalate/(R)-2-methylmalate dehydratase small subunit: leuD.
4) D-erythro-3-Methylmalate <=> 2-Oxobutanoate. 2-Oxobutanoate + CO2 + NADH + H+ <=> D-erythro-3-Methylmalate + NAD+ (R00994, EC 1.1.1.85). Catalysed by 3-isopropylmalate dehydrogenase: leuB (H5J25_05200).

Further reactions:
- Pyruvate => (S)-2-Acetolactate. (S)-2-Acetolactate + CO2 <=> 2 Pyruvate (R00226, EC 2.2.1.6). Catalysed by acetolactate synthase I/II/III large subunit: H5J25_07665, H5J25_11235; acetolactate synthase I/III small subunit: ilvN (H5J25_11240).
- Itaconate <=> Itaconyl-CoA. ATP + Itaconate + CoA <=> ADP + Orthophosphate + Itaconyl-CoA (R02404, EC 6.2.1.5). Catalysed by succinyl-CoA synthetase alpha subunit: sucD (H5J25_03660); succinyl-CoA synthetase beta subunit: sucC (H5J25_17495).
